# Ascorbate and aldarate metabolism - Jeotgalibaca porci
KEGG pathway jpo00053
Organism: Jeotgalibaca porci (Prokaryotes > Bacteria > Bacilli > Jeotgalibaca)
Derived from the reference map by orthology, which does not show that the pathway is active here.
Class: Metabolism > Carbohydrate metabolism

UDP-GlcA/GalA biosynthesis, UDP-Glc => UDP-GlcA => UDP-GalA (module M00999, complete in this genome):
1. UDP-glucose => UDP-glucuronate. UDP-glucose + H2O + 2 NAD+ <=> UDP-glucuronate + 2 NADH + 2 H+ (R00286, EC 1.1.1.22). Catalysed by UDPglucose 6-dehydrogenase: G7058_03565.
2. UDP-glucuronate <=> UDP-D-galacturonate (R01385, EC 5.1.3.6). Catalysed by UDP-glucuronate 4-epimerase: G7058_03620.

Further reactions:
Ascorbate => L-Ascorbate 6-phosphate. Protein N(pi)-phospho-L-histidine + Ascorbate <=> Protein histidine + L-Ascorbate 6-phosphate (R07671, EC 2.7.1.194). Catalysed by ascorbate PTS system EIIA or EIIAB component: G7058_03720.
L-Ribulose 5-phosphate <=> D-Xylulose 5-phosphate (R05850, EC 5.1.3.4). Catalysed by L-ribulose-5-phosphate 4-epimerase: araD (G7058_09445).
D-Glucuronolactone <=> D-Glucarate. D-Glucuronolactone + NAD+ + 2 H2O <=> D-Glucarate + NADH + H+ (R02957, EC 1.2.1.3). Catalysed by aldehyde dehydrogenase (NAD+): G7058_05455.
2,5-Dioxopentanoate <=> 2-Oxoglutarate. 2,5-Dioxopentanoate + NADP+ + H2O <=> 2-Oxoglutarate + NADPH + H+ (R00264, EC 1.2.1.3). Catalysed by aldehyde dehydrogenase (NAD+): G7058_05455.

Modules complete in this genome:
UDP-GlcA/GalA biosynthesis, UDP-Glc => UDP-GlcA => UDP-GalA (M00999)
